L-valine biosynthesis in Sphingobacterium wenxiniae

Class: Amino-acid biosynthesis. Proteins placed by automatic annotation (unreviewed entries).

Sub-pathway: L-valine from pyruvate
Step 1 of 4: acetolactate synthase (EC 2.2.1.6). Genes: SAMN05660206_108138 (A0A1I6UD02), SAMN05660206_108139 (A0A1I6UD42)
  2 pyruvate + H(+) = (2S)-2-acetolactate + CO2 [RHEA:25249]
Step 2 of 4: ketol-acid reductoisomerase (NADP(+)) (EC 1.1.1.86); ketol-acid reductoisomerase [NAD(P)(+)] (EC 1.1.1.383). Genes: ilvC (SAMN05660206_108136, A0A1I6UCV2)
  (2R)-2,3-dihydroxy-3-methylbutanoate + NADP(+) = (2S)-2-acetolactate + NADPH + H(+) [RHEA:22068]
  (2R,3R)-2,3-dihydroxy-3-methylpentanoate + NADP(+) = (S)-2-ethyl-2-hydroxy-3-oxobutanoate + NADPH + H(+) [RHEA:13493]
Step 3 of 4: dihydroxy-acid dehydratase (EC 4.2.1.9). Genes: ilvD (SAMN05660206_108140, A0A1I6UD44)
  (2R)-2,3-dihydroxy-3-methylbutanoate = 3-methyl-2-oxobutanoate + H2O [RHEA:24809]
  (2R,3R)-2,3-dihydroxy-3-methylpentanoate = (S)-3-methyl-2-oxopentanoate + H2O [RHEA:27694]
Step 4 of 4: branched-chain-amino-acid transaminase (EC 2.6.1.42). Genes: SAMN05660206_10658 (A0A1I6TC10)
  L-leucine + 2-oxoglutarate = 4-methyl-2-oxopentanoate + L-glutamate [RHEA:18321]
  L-isoleucine + 2-oxoglutarate = (S)-3-methyl-2-oxopentanoate + L-glutamate [RHEA:24801]
  L-valine + 2-oxoglutarate = 3-methyl-2-oxobutanoate + L-glutamate [RHEA:24813]
Step 4 of 4: branched-chain-amino-acid transaminase (EC 2.6.1.42). Genes: ilvE (SAMN05660206_108141, A0A1I6UD83)
  L-valine + 2-oxoglutarate = 3-methyl-2-oxobutanoate + L-glutamate [RHEA:24813]
  L-isoleucine + 2-oxoglutarate = (S)-3-methyl-2-oxopentanoate + L-glutamate [RHEA:24801]
  L-leucine + 2-oxoglutarate = 4-methyl-2-oxopentanoate + L-glutamate [RHEA:18321]
